# Carbon fixation in photosynthetic organisms - Saccharomonospora xinjiangensis
KEGG pathway sacc00710
Organism: Saccharomonospora xinjiangensis (Prokaryotes > Bacteria > Actinomycetota > Saccharomonospora)
The steps and any description are KEGG's general ones. This genome's genes are matched to them by orthology.
Class: Metabolism > Energy metabolism

Reductive pentose phosphate cycle (Calvin cycle) (module M00165, partly present):
1) CO2 + D-Ribulose 1,5-bisphosphate => 3-Phospho-D-glycerate. Reaction R00024. No gene is listed for this step.
2) 3-Phospho-D-glycerate => 3-Phospho-D-glyceroyl phosphate. ATP + 3-Phospho-D-glycerate <=> ADP + 3-Phospho-D-glyceroyl phosphate (R01512, EC 2.7.2.3). Catalysed by phosphoglycerate kinase: pgk (EYD13_09050).
3) 3-Phospho-D-glyceroyl phosphate => D-Glyceraldehyde 3-phosphate. D-Glyceraldehyde 3-phosphate + Orthophosphate + NAD+ <=> 3-Phospho-D-glyceroyl phosphate + NADH + H+ (R01061, EC 1.2.1.12). Catalysed by glyceraldehyde 3-phosphate dehydrogenase (phosphorylating): gapA (EYD13_09045), gap2 (EYD13_12775).
4) D-Glyceraldehyde 3-phosphate <=> Glycerone phosphate (R01015, EC 5.3.1.1). Catalysed by triosephosphate isomerase (TIM): tpiA (EYD13_09055).
5) D-Glyceraldehyde 3-phosphate + Glycerone phosphate => D-Fructose 1,6-bisphosphate. D-Fructose 1,6-bisphosphate <=> Glycerone phosphate + D-Glyceraldehyde 3-phosphate (R01068, EC 4.1.2.13). Catalysed by fructose-bisphosphate aldolase, class II: fba (EYD13_21260).
6) D-Fructose 1,6-bisphosphate => D-Fructose 6-phosphate. D-Fructose 1,6-bisphosphate + H2O <=> D-Fructose 6-phosphate + Orthophosphate (R00762, EC 3.1.3.11). Catalysed by fructose-1,6-bisphosphatase II: glpX (EYD13_17475).
7) D-Fructose 6-phosphate + D-Glyceraldehyde 3-phosphate <=> D-Erythrose 4-phosphate + D-Xylulose 5-phosphate (R01067, EC 2.2.1.1). Catalysed by transketolase: tkt1 (EYD13_09110), tkt2 (EYD13_20340).
8) D-Erythrose 4-phosphate + Glycerone phosphate => Sedoheptulose 1,7-bisphosphate. Sedoheptulose 1,7-bisphosphate <=> Glycerone phosphate + D-Erythrose 4-phosphate (R01829, EC 4.1.2.13). Catalysed by fructose-bisphosphate aldolase, class II: fba.
9) From the product of step 7: D-Erythrose 4-phosphate + D-Fructose 6-phosphate => Sedoheptulose 7-phosphate + D-Glyceraldehyde 3-phosphate. Sedoheptulose 7-phosphate + D-Glyceraldehyde 3-phosphate <=> D-Erythrose 4-phosphate + D-Fructose 6-phosphate (R08575, EC 2.2.1.2). Catalysed by transaldolase: tal (EYD13_09105).
10) From the product of step 8: Sedoheptulose 1,7-bisphosphate => Sedoheptulose 7-phosphate. Reaction R01845. No gene is listed for this step.
11) Sedoheptulose 7-phosphate + D-Glyceraldehyde 3-phosphate <=> D-Ribose 5-phosphate + D-Xylulose 5-phosphate (R01641, EC 2.2.1.1). Catalysed by transketolase: tkt1, tkt2.
12) D-Ribose 5-phosphate <=> D-Ribulose 5-phosphate (R01056, EC 5.3.1.6). Catalysed by ribose 5-phosphate isomerase B: rpiB (EYD13_06575).
13) From the product of step 11: D-Xylulose 5-phosphate => D-Ribulose 5-phosphate. D-Ribulose 5-phosphate <=> D-Xylulose 5-phosphate (R01529, EC 5.1.3.1). Catalysed by ribulose-phosphate 3-epimerase: rpe (EYD13_08905).
14) D-Ribulose 5-phosphate => D-Ribulose 1,5-bisphosphate. Reaction R01523. No gene is listed for this step.

Further reactions:
  Oxaloacetate => (S)-Malate. (S)-Malate + NAD+ <=> Oxaloacetate + NADH + H+ (R00342, EC 1.1.1.37). Catalysed by malate dehydrogenase: mdh (EYD13_10570).
